Gluconeogenesis in Streptococcus australis ATCC 700641

Class: Carbohydrate biosynthesis. Proteins placed by automatic annotation (unreviewed entries).

Member: fructose-bisphosphatase (EC 3.1.3.11). Genes: fbp (HMPREF9421_1602, E7SBN5)
  beta-D-fructose 1,6-bisphosphate + H2O = beta-D-fructose 6-phosphate + phosphate [RHEA:11064]
Member: glucose-6-phosphate isomerase (EC 5.3.1.9). Genes: pgi (HMPREF9421_0543, E7S907)
  alpha-D-glucose 6-phosphate = beta-D-fructose 6-phosphate [RHEA:11816]
Member: triose-phosphate isomerase (EC 5.3.1.1). Genes: tpiA (HMPREF9421_1020, E7SBW1)
  D-glyceraldehyde 3-phosphate = dihydroxyacetone phosphate [RHEA:18585]
Member: L-serine ammonia-lyase (EC 4.3.1.17). Genes: sdaAB (HMPREF9421_0434, E7S8P8)
  L-serine = pyruvate + NH4(+) [RHEA:19169]
